Pathway: Cyanoamino acid metabolism - Propionibacterium acidifaciens
KEGG pathway pacd00460
Organism: Propionibacterium acidifaciens (Prokaryotes > Bacteria > Actinomycetota > Propionibacterium)
Projected from a reference pathway through KEGG orthologs, so not all of it need apply to this organism.
Class: Metabolism > Metabolism of other amino acids

Reactions:
L-Asparagine => L-Aspartate. L-Asparagine + H2O <=> L-Aspartate + Ammonia (R00485, EC 3.5.1.1). Catalysed by L-asparaginase: EGX94_02875, EGX94_04455.
Glycine <=> L-Serine. 5,10-Methylenetetrahydrofolate + Glycine + H2O <=> Tetrahydrofolate + L-Serine (R00945, EC 2.1.2.1). Catalysed by glycine hydroxymethyltransferase: EGX94_04545.
